Ubiquinone biosynthesis in Rotaria magnacalcarata

Class: Cofactor biosynthesis. Proteins placed by automatic annotation (unreviewed entries).

Member: 2-methoxy-6-polyprenyl-1,4-benzoquinol methylase (EC 2.1.1.201). Genes: OVN521_LOCUS28059 (A0A816MYI3)
  a 2-methoxy-6-(all-trans-polyprenyl)benzene-1,4-diol + S-adenosyl-L-methionine = a 5-methoxy-2-methyl-3-(all-trans-polyprenyl)benzene-1,4-diol + S-adenosyl-L-homocysteine + H(+) [RHEA:28286]
Member: 4-hydroxybenzoate polyprenyltransferase (EC 2.5.1.39). Genes: OVN521_LOCUS20559 (A0A815WKM6)
  an all-trans-polyprenyl diphosphate + 4-hydroxybenzoate = a 4-hydroxy-3-(all-trans-polyprenyl)benzoate + diphosphate [RHEA:44504]
Member: 4-hydroxybenzoate polyprenyltransferase (EC 2.5.1.39). Genes: OVN521_LOCUS7563 (A0A814GIW6)
  an all-trans-polyprenyl diphosphate + 4-hydroxybenzoate = a 4-hydroxy-3-(all-trans-polyprenyl)benzoate + diphosphate [RHEA:44504]
  all-trans-decaprenyl diphosphate + 4-hydroxybenzoate = 4-hydroxy-3-(all-trans-decaprenyl)benzoate + diphosphate [RHEA:44564]
  all-trans-nonaprenyl diphosphate + 4-hydroxybenzoate = 4-hydroxy-3-(all-trans-nonaprenyl)benzoate + diphosphate [RHEA:17709]
Member: 3-demethoxyubiquinol 3-hydroxylase (EC 1.14.99.60). Genes: OVN521_LOCUS6347 (A0A814IP37)
  a 5-methoxy-2-methyl-3-(all-trans-polyprenyl)benzene-1,4-diol + AH2 + O2 = a 3-demethylubiquinol + A + H2O [RHEA:50908]
Member: 4-hydroxy-3-methoxy-5-polyprenylbenzoate decarboxylase (EC 4.1.1.130). Genes: OVN521_LOCUS22742 (A0A816PGK5)
  a 4-hydroxy-3-methoxy-5-(all-trans-polyprenyl)benzoate + H(+) = a 2-methoxy-6-(all-trans-polyprenyl)phenol + CO2 [RHEA:81179]
Other members. Genes: OVN521_LOCUS17005 (A0A816T5C9), OVN521_LOCUS16049 (A0A819XU82)
